One subsystem of EMBL GEMs Oceanobacillus limi IBRC M 10780, a genome-scale metabolic model of Oceanobacillus limi IBRC M 10780: 17 reactions and 11 genes.
The model file names no subsystems; reactions are grouped by the subsystem or pathway that their identifiers have in BiGG, VMH, KEGG or MetaCyc, so a group may be only a fragment of its pathway.

1. Homoserine O trans acetylase, EC 2.3.1.31
   Acetyl-CoA + L-Homoserine ⇌ CoA + O Acetyl L homoserine  (cytosol)
   Genes: WP_090870929.1 or WP_090870931.1

2. O acetylhomoserine  thiol  lyase, EC 2.5.1.49
   Hydrogen sulfide + O Acetyl L homoserine → Acetate + H+ + L-Homocysteine  (cytosol)
   Genes: WP_090866670.1 or WP_090870931.1

3. Methionine synthase, EC 2.1.1.13
   5-Methyltetrahydrofolate + L-Homocysteine → H+ + L-Methionine + 5,6,7,8-Tetrahydrofolate  (cytosol)
   Genes: WP_090866157.1

4. Methionine adenosyltransferase, EC 2.5.1.6
   ATP + H2O + L-Methionine → S-Adenosyl-L-methionine + Phosphate + Diphosphate  (cytosol)
   Genes: WP_090869717.1

5. Cytosine 5 methyltransferase, EC 2.1.1.37
   S-Adenosyl-L-methionine + Cytosine ⇌ S-Adenosyl-L-homocysteine + H+ + 5-Methylcytosine  (cytosol)
   Genes: WP_090870301.1

6. S-adenosylhomocysteine nucleosidase, EC 3.2.2.9
   S-Adenosyl-L-homocysteine + H2O → Adenine + S-Ribosyl-L-homocysteine  (cytosol)
   Genes: WP_090865679.1 or WP_090871600.1

7. S-ribosylhomocysteine cleavage enzyme, EC 4.4.1.21
   S-Ribosyl-L-homocysteine → 4,5-dihydroxy-2,3-pentanedione + L-Homocysteine  (cytosol)
   Genes: WP_090866284.1

8. 4,5-dihydroxy-2,3-pentanedione cyclization (spontaneous)
   4,5-dihydroxy-2,3-pentanedione → (2R,4S)-2-methyl-2,4-dihydroxydihydrofuran-3-one  (cytosol)
   Genes: none (spontaneous)

9. (2R,4S)-2-methyl-2,3,3,4-tetrahydroxytetrahydrofuran synthesis (spontaneous)
   H2O + (2R,4S)-2-methyl-2,4-dihydroxydihydrofuran-3-one → (2R,4S)-2-methyl-2,3,3,4-tetrahydroxytetrahydrofuran  (cytosol)
   Genes: none (spontaneous)

10. Methionine g lyase, EC 4.4.1.11
   H2O + L-Methionine → 2-Oxobutanoate + Ammonium + Methanethiol  (cytosol)
   Genes: WP_090870935.1

11. Metb1, EC 2.5.1.48
   L-Cysteine + O Acetyl L homoserine → Acetate + L-Cystathionine + H+  (cytosol)
   Genes: WP_090866670.1

12. Cystathionine g lyase, EC 4.4.1.1
   L-Cystathionine + H2O → 2-Oxobutanoate + L-Cysteine + Ammonium  (cytosol)
   Genes: WP_090870935.1

13. O-succinylhomoserine lyase (L-cysteine), EC 2.5.1.48
   L-Cysteine + O-Succinyl-L-homoserine → L-Cystathionine + H+ + Succinate  (cytosol)
   Genes: WP_090866670.1 or WP_090870931.1

14. Cystathionine b-lyase, EC 4.4.1.8
   L-Cystathionine + H2O → L-Homocysteine + Ammonium + Pyruvate  (cytosol)
   Genes: WP_090869772.1

15. Homoserine O-succinyltransferase, EC 2.3.1.46
   L-Homoserine + Succinyl-CoA → CoA + O-Succinyl-L-homoserine  (cytosol)

16. O-succinylhomoserine lyase (H2S), EC 2.5.1.48
   Hydrogen sulfide + O-Succinyl-L-homoserine → H+ + L-Homocysteine + Succinate  (cytosol)
   Genes: WP_090866670.1 or WP_090870931.1

17. O succinylhomoserine lyase  elimination   reversible, EC 4.2.99.9
   H2O + O-Succinyl-L-homoserine → 2-Oxobutanoate + H+ + Ammonium + Succinate  (cytosol)
   Genes: WP_090866670.1

Subsystem: Methionine Metabolism